Organism: Dermatophilus congolensis. Proteins placed by automatic annotation (unreviewed entries).

Sub-pathway: (S)-malate from fumarate
Step 1 of 1: fumarate hydratase (EC 4.2.1.2). Genes: fumC (SAMEA4475696_01754, A0A239VMP7)
  (S)-malate = fumarate + H2O [RHEA:12460]

Sub-pathway: isocitrate from oxaloacetate
Step 1 of 2: citrate synthase (unknown stereospecificity) (EC 2.3.3.16); citrate (Si)-synthase (EC 2.3.3.1). Genes: gltA2 (SAMEA4475696_00218, A0A239V5K1)
  oxaloacetate + acetyl-CoA + H2O = citrate + CoA + H(+) [RHEA:16845]
Step 2 of 2: aconitate hydratase (EC 4.2.1.3). Genes: acnA (SAMEA4475696_01849, A0A239VPM4)
  citrate = D-threo-isocitrate [RHEA:10336]

Sub-pathway: succinyl-CoA from 2-oxoglutarate (dehydrogenase route)
Step 1 of 1: dihydrolipoyllysine-residue succinyltransferase (EC 2.3.1.61); oxoglutarate dehydrogenase (succinyl-transferring) (EC 1.2.4.2). Genes: kgd (SAMEA4475696_02236, A0A239VU99)
  N(6)-[(R)-dihydrolipoyl]-L-lysyl-[protein] + succinyl-CoA = N(6)-[(R)-S(8)-succinyldihydrolipoyl]-L-lysyl-[protein] + CoA [RHEA:15213]
  N(6)-[(R)-lipoyl]-L-lysyl-[protein] + 2-oxoglutarate + H(+) = N(6)-[(R)-S(8)-succinyldihydrolipoyl]-L-lysyl-[protein] + CO2 [RHEA:12188]

Sub-pathway: succinate from succinyl-CoA (ligase route)
Step 1 of 1: succinate--CoA ligase (ADP-forming) (EC 6.2.1.5); succinate--CoA ligase (GDP-forming) (EC 6.2.1.4). Genes: sucD (SAMEA4475696_00750, A0A239VBL9), sucC (SAMEA4475696_00749, A0A239VD53)
  succinate + ATP + CoA = succinyl-CoA + ADP + phosphate [RHEA:17661]
  GTP + succinate + CoA = succinyl-CoA + GDP + phosphate [RHEA:22120]

Pathway: tricarboxylic acid cycle (carbohydrate metabolism) in Dermatophilus congolensis.
